A KEGG organism pathway
Organism: Kangiella geojedonensis (Prokaryotes > Bacteria > other Gammaproteobacteria > Kangiella)
The steps and any description are KEGG's general ones. This genome's genes are matched to them by orthology.

## Reactions
  L-Tyrosine <=> 3-(4-Hydroxyphenyl)pyruvate. L-Tyrosine + 2-Oxoglutarate <=> 3-(4-Hydroxyphenyl)pyruvate + L-Glutamate (R00734, EC 2.6.1.1, 2.6.1.9). Catalysed by aspartate aminotransferase: TQ33_1413; histidinol-phosphate aminotransferase: TQ33_1429, TQ33_1467.

Name of this pathway: Novobiocin biosynthesis - Kangiella geojedonensis
KEGG pathway kge00401
Class: Metabolism > Biosynthesis of other secondary metabolites
